EMBL GEMs Amycolatopsis taiwanensis DSM 45107: Pyrimidine metabolism
Organism: Amycolatopsis taiwanensis DSM 45107
3 reactions and 2 genes.
The model file names no subsystems; reactions are grouped by the subsystem or pathway that their identifiers have in BiGG, VMH, KEGG or MetaCyc, so a group may be only a fragment of its pathway.

- CTP + H+ + H2O -> Ammonium + UTP in the cytosol. DCTP deaminase (EC 3.5.4.13), encoded by WP_027941410.1.
- Cytidine + ITP -> CMP + H+ + IDP in the cytosol. ITP:cytidine 5'-phosphotransferase (EC 2.7.1.48), encoded by WP_027941449.1.
- ITP + Uridine -> H+ + IDP + UMP in the cytosol. Uridine kinase (ITP:Uridine) (EC 2.7.1.48), encoded by WP_027941449.1.